Organism: Oryza sativa Japonica Group
Source: MapMan bin assignment (MapMan store resource 541)

Genes assigned to this bin (3):
- LOC4337307 (uncharacterized LOC4337307)
- LOC4344347 (rhodanese-like/PpiC domain-containing protein 12, chloroplastic)
- LOC4347035 (uncharacterized LOC4347035)

MapMan bin: Protein modification > protein folding > peptidyl-prolyl isomerase (Parvulin)
Identifier: 18.13.4
Parent bin: Protein modification > protein folding
